Nitrogen metabolism in Candidatus Midichloria mitochondrii IricVA
Subsystem of KBase model GCF_000219355.1, a genome-scale metabolic model of Candidatus Midichloria mitochondrii IricVA. It holds 4 reactions and 1 gene.
The model file names no subsystems; reactions are grouped by the subsystem or pathway that their identifiers have in BiGG, VMH, KEGG or MetaCyc, so a group may be only a fragment of its pathway.

1. carbonate hydro-lyase (carbon-dioxide-forming) (rxn00102_c0), EC 4.2.1.1
   H+ + H2CO3 ⇌ H2O + CO2  (cytosol)
   Genes: MIDI_RS01870

2. Ammonia:ferredoxin oxidoreductase (rxn05893_c0), EC 1.7.7.1
   2 H2O + NH3 + 6 Oxidizedferredoxin → 8 H+ + Nitrite + 6 Reducedferredoxin  (cytosol)

3. nitric-oxide:ferricytochrome-c oxidoreductase (rxn00567_c0), EC 1.7.2.1
   2 H+ + Nitrite + Cytochrome c2+ → H2O + Cytochrome c3+ + NO  (cytosol)

4. nitrite Reductase (Ubiquinole-8, periplasm) (rxn13647_c0)
   2 H2O + NH3 + 3 Ubiquinone-8 → 2 H+ + Nitrite + 3 Ubiquinol-8  (cytosol)